DTDP-L-rhamnose biosynthesis in Aeromonas salmonicida subsp. pectinolytica 34mel

Class: Carbohydrate biosynthesis. Proteins placed by automatic annotation (unreviewed entries).

Member: dTDP-4-dehydrorhamnose 3,5-epimerase (EC 5.1.3.13). Genes: rmlC (Asalp_32500, A0A2D1QIX1)
  dTDP-4-dehydro-6-deoxy-alpha-D-glucose = dTDP-4-dehydro-beta-L-rhamnose [RHEA:16969]
Member: dTDP-4-dehydrorhamnose reductase (EC 1.1.1.133). Genes: rmlD (Asalp_32510, A0A2D1QJ22)
  dTDP-beta-L-rhamnose + NADP(+) = dTDP-4-dehydro-beta-L-rhamnose + NADPH + H(+) [RHEA:21796]
